Tyrosine, Tryptophan, and Phenylalanine Metabolism in Eisenibacter elegans DSM 3317
Subsystem of EMBL GEMs Eisenibacter elegans DSM 3317, a genome-scale metabolic model of Eisenibacter elegans DSM 3317. It holds 18 reactions and 19 genes.
The model file names no subsystems; reactions are grouped by the subsystem or pathway that their identifiers have in BiGG, VMH, KEGG or MetaCyc, so a group may be only a fragment of its pathway.

reaction | equation | compartment | EC | gene rule | PMID
DDPA: 3-deoxy-D-arabino-heptulosonate 7-phosphate synthetase | D-Erythrose 4-phosphate + H2O + Phosphoenolpyruvate => 2-Dehydro-3-deoxy-D-arabino-heptonate 7-phosphate + Phosphate | cytosol | 2.5.1.54 | WP_026999812.1 | -
DHQS: 3-dehydroquinate synthase | 2-Dehydro-3-deoxy-D-arabino-heptonate 7-phosphate => 3-Dehydroquinate + Phosphate | cytosol | 4.2.3.4 | WP_081413723.1 | -
DHQTi: 3-dehydroquinate dehydratase, irreversible | 3-Dehydroquinate => 3-Dehydroshikimate + H2O | cytosol | 4.2.1.10 | WP_035727980.1 | -
SHK3Dr: Shikimate dehydrogenase | 3-Dehydroshikimate + H+ + Nicotinamide adenine dinucleotide phosphate - reduced <=> Nicotinamide adenine dinucleotide phosphate + Shikimate | cytosol | 1.1.1.282 | WP_026999928.1 | -
SHKK: Shikimate kinase | ATP + Shikimate => ADP + H+ + Shikimate 5-phosphate | cytosol | 2.7.1.71 | WP_051296206.1 | -
PSCVT: 3-phosphoshikimate 1-carboxyvinyltransferase | Phosphoenolpyruvate + Shikimate 5-phosphate <=> 5-O-(1-Carboxyvinyl)-3-phosphoshikimate + Phosphate | cytosol | 2.5.1.19 | WP_027000651.1 | -
CHORS: Chorismate synthase | 5-O-(1-Carboxyvinyl)-3-phosphoshikimate => Chorismate + Phosphate | cytosol | 4.2.3.5 | WP_027001006.1 | -
ANS: Anthranilate synthase | Chorismate + L-Glutamine => Anthranilate + L-Glutamate + H+ + Pyruvate | cytosol | 4.1.3.27 | WP_026999674.1 or WP_026999686.1 or (WP_026999686.1 and WP_026999687.1) | -
ANPRT: Anthranilate phosphoribosyltransferase | Anthranilate + 5-Phospho-alpha-D-ribose 1-diphosphate => Diphosphate + N-(5-Phospho-D-ribosyl)anthranilate | cytosol | 2.4.2.18 | WP_026999674.1 or WP_026999686.1 | -
PRAIi: Phosphoribosylanthranilate isomerase (irreversible) | N-(5-Phospho-D-ribosyl)anthranilate => 1-(2-Carboxyphenylamino)-1-deoxy-D-ribulose 5-phosphate | cytosol | 5.3.1.24 | WP_026999708.1 | -
IGPS: Indole-3-glycerol-phosphate synthase | 1-(2-Carboxyphenylamino)-1-deoxy-D-ribulose 5-phosphate + H+ => C'-(3-Indolyl)-glycerol 3-phosphate + CO2 + H2O | cytosol | 4.1.1.48 | WP_026998678.1 or WP_026999708.1 | -
TRPS1: Tryptophan synthase (indoleglycerol phosphate) | C'-(3-Indolyl)-glycerol 3-phosphate + L-Serine => Glyceraldehyde 3-phosphate + H2O + L-Tryptophan | cytosol | 4.2.1.20 | WP_026998702.1 | -
PHETA1: Phenylalanine transaminase | 2-Oxoglutarate + L-Phenylalanine <=> L-Glutamate + Phenylpyruvate | cytosol | 2.6.1.9 | WP_026999023.1 or WP_027000078.1 or WP_027000399.1 or WP_035727926.1 | -
TYRTA: Tyrosine transaminase | 2-Oxoglutarate + L-Tyrosine <=> 3-(4-Hydroxyphenyl)pyruvate + L-Glutamate | cytosol | 2.6.1.1, 2.6.1.5, 2.6.1.57 | WP_026999023.1 or WP_027000078.1 or WP_027000399.1 | -
CHORM: Chorismate mutase | Chorismate => Prephenate | cytosol | 5.4.99.5 | WP_026999691.1 or WP_026999812.1 | -
PPNDH: Prephenate dehydratase | H+ + Prephenate => CO2 + H2O + Phenylpyruvate | cytosol | 4.2.1.91 | WP_026999691.1 | -
IORb: Indolepyruvate ferredoxin oxidoreductase | Coenzyme A + Indolepyruvate + Ferredoxin (oxidized form 4:2) <=> CO2 + H+ + Ferredoxin (reduced form 4:2) + S-2-(indol-3-yl)acetyl-CoA | cytosol | - | - | -
TRPS2: Tryptophan synthase (indole) | Indole + L-Serine => H2O + L-Tryptophan | cytosol | 4.2.1.20 | WP_026998703.1 | -

Genes: WP_026999674.1, WP_026999686.1, WP_026999687.1, WP_026999691.1, WP_026999812.1, WP_027001006.1, WP_081413723.1, WP_035727980.1, WP_026998678.1, WP_026999708.1, WP_026999023.1, WP_027000078.1, WP_027000399.1, WP_035727926.1, WP_027000651.1, WP_026999928.1, WP_051296206.1, WP_026998702.1, WP_026998703.1